Pathway: Peptidoglycan biosynthesis - Salinicola sp. JS01
KEGG pathway sajs00550
Organism: Salinicola sp. JS01 (Prokaryotes > Bacteria > other Gammaproteobacteria > Salinicola)
Genes are placed on KEGG's reference pathway by orthology. The organism may not use every step.
Class: Metabolism > Glycan biosynthesis and metabolism

Peptidoglycan is a macromolecule made of long aminosugar strands cross-linked by short peptides. It forms the cell wall in bacteria surrounding the cytoplasmic membrane. The glycan strands are typically comprised of repeating N-acetylglucosamine (GlcNAc) and N-acetylmuramic acid (MurNAc) disaccharides. Each MurNAc is linked to a peptide of three to five amino acid residues. Disaccharide subunits are first assembled on the cytoplasmic side of the bacterial membrane on a polyisoprenoid anchor (lipid I and II). Polymerization of disaccharide subunits by transglycosylases and cross-linking of glycan strands by transpeptidases occur on the other side of the membrane. Bacterial cell wall biosynthesis inhibitors form a major class of antibiotics.

## Reactions
* UDP-N-acetyl-alpha-D-glucosamine => UDP-N-acetyl-3-(1-carboxyvinyl)-D-glucosamine. Phosphoenolpyruvate + UDP-N-acetyl-alpha-D-glucosamine <=> UDP-N-acetyl-3-(1-carboxyvinyl)-D-glucosamine + Orthophosphate (R00660, EC 2.5.1.7). Catalysed by UDP-N-acetylglucosamine 1-carboxyvinyltransferase: murA (QO259_06145).
* UDP-N-acetyl-3-(1-carboxyvinyl)-D-glucosamine => UDP-N-acetylmuramate. UDP-N-acetylmuramate + NAD+ <=> UDP-N-acetyl-3-(1-carboxyvinyl)-D-glucosamine + NADH + H+ (R03191, EC 1.3.1.98). Catalysed by UDP-N-acetylmuramate dehydrogenase: murB (QO259_07460).
* UDP-N-acetylmuramate => UDP-N-acetylmuramoyl-L-alanine. ATP + UDP-N-acetylmuramate + L-Alanine <=> ADP + Orthophosphate + UDP-N-acetylmuramoyl-L-alanine (R03193, EC 6.3.2.8). Catalysed by UDP-N-acetylmuramate--alanine ligase: murC (QO259_06275).
* UDP-N-acetylmuramoyl-L-alanine => UDP-N-acetylmuramoyl-L-alanyl-D-glutamate. ATP + UDP-N-acetylmuramoyl-L-alanine + D-Glutamate <=> ADP + Orthophosphate + UDP-N-acetylmuramoyl-L-alanyl-D-glutamate (R02783, EC 6.3.2.9). Catalysed by UDP-N-acetylmuramoylalanine--D-glutamate ligase: murD (QO259_06260).
* UDP-N-acetylmuramoyl-L-alanyl-gamma-D-glutamyl-L-lysine + D-Alanyl-D-alanine => UDPMurNAc(oyl-L-Ala-D-gamma-Glu-L-Lys-D-Ala-D-Ala). ATP + UDP-N-acetylmuramoyl-L-alanyl-gamma-D-glutamyl-L-lysine + D-Alanyl-D-alanine <=> ADP + Orthophosphate + UDPMurNAc(oyl-L-Ala-D-gamma-Glu-L-Lys-D-Ala-D-Ala) (R04573, EC 6.3.2.10). Catalysed by UDP-N-acetylmuramoyl-tripeptide--D-alanyl-D-alanine ligase: murF (QO259_06250).
* UDPMurNAc(oyl-L-Ala-D-gamma-Glu-L-Lys-D-Ala-D-Ala) + di-trans,poly-cis-Undecaprenyl phosphate => MurAc(oyl-L-Ala-D-gamma-Glu-L-Lys-D-Ala-D-Ala)-diphospho-undecaprenol. UDPMurNAc(oyl-L-Ala-D-gamma-Glu-L-Lys-D-Ala-D-Ala) + di-trans,poly-cis-Undecaprenyl phosphate <=> UMP + MurAc(oyl-L-Ala-D-gamma-Glu-L-Lys-D-Ala-D-Ala)-diphospho-undecaprenol (R05629, EC 2.7.8.13). Catalysed by phospho-N-acetylmuramoyl-pentapeptide-transferase: mraY (QO259_06255).
* MurAc(oyl-L-Ala-D-gamma-Glu-L-Lys-D-Ala-D-Ala)-diphospho-undecaprenol => Undecaprenyl-diphospho-N-acetylmuramoyl-(N-acetylglucosamine)-L-alanyl-gamma-D-glutamyl-L-lysyl-D-alanyl-D-alanine. MurAc(oyl-L-Ala-D-gamma-Glu-L-Lys-D-Ala-D-Ala)-diphospho-undecaprenol + UDP-N-acetyl-alpha-D-glucosamine <=> Undecaprenyl-diphospho-N-acetylmuramoyl-(N-acetylglucosamine)-L-alanyl-gamma-D-glutamyl-L-lysyl-D-alanyl-D-alanine + UDP (R05662, EC 2.4.1.227). Catalysed by UDP-N-acetylglucosamine--N-acetylmuramyl-(pentapeptide) pyrophosphoryl-undecaprenol N-acetylglucosamine transferase: murG (QO259_06270).
* UDP-N-acetylmuramoyl-L-alanyl-D-glutamate => UDP-N-acetylmuramoyl-L-alanyl-gamma-D-glutamyl-meso-2,6-diaminopimelate. ATP + UDP-N-acetylmuramoyl-L-alanyl-D-glutamate + meso-2,6-Diaminoheptanedioate <=> ADP + Orthophosphate + UDP-N-acetylmuramoyl-L-alanyl-gamma-D-glutamyl-meso-2,6-diaminopimelate (R02788, EC 6.3.2.13). Catalysed by UDP-N-acetylmuramoyl-L-alanyl-D-glutamate--2,6-diaminopimelate ligase: QO259_06245.
* UDP-N-acetylmuramoyl-L-alanyl-gamma-D-glutamyl-meso-2,6-diaminopimelate + D-Alanyl-D-alanine => UDP-N-acetylmuramoyl-L-alanyl-D-glutamyl-6-carboxy-L-lysyl-D-alanyl-D-alanine. ATP + UDP-N-acetylmuramoyl-L-alanyl-gamma-D-glutamyl-meso-2,6-diaminopimelate + D-Alanyl-D-alanine <=> ADP + Orthophosphate + UDP-N-acetylmuramoyl-L-alanyl-D-glutamyl-6-carboxy-L-lysyl-D-alanyl-D-alanine (R04617, EC 6.3.2.10). Catalysed by UDP-N-acetylmuramoyl-tripeptide--D-alanyl-D-alanine ligase: murF.
* UDP-N-acetylmuramoyl-L-alanyl-D-glutamyl-6-carboxy-L-lysyl-D-alanyl-D-alanine + di-trans,poly-cis-Undecaprenyl phosphate => Undecaprenyl-diphospho-N-acetylmuramoyl-L-alanyl-D-glutamyl-meso-2,6-diaminopimeloyl-D-alanyl-D-alanine. UDP-N-acetylmuramoyl-L-alanyl-D-glutamyl-6-carboxy-L-lysyl-D-alanyl-D-alanine + di-trans,poly-cis-Undecaprenyl phosphate <=> UMP + Undecaprenyl-diphospho-N-acetylmuramoyl-L-alanyl-D-glutamyl-meso-2,6-diaminopimeloyl-D-alanyl-D-alanine (R05630, EC 2.7.8.13). Catalysed by phospho-N-acetylmuramoyl-pentapeptide-transferase: mraY.
* Undecaprenyl-diphospho-N-acetylmuramoyl-L-alanyl-D-glutamyl-meso-2,6-diaminopimeloyl-D-alanyl-D-alanine => Undecaprenyl-diphospho-N-acetylmuramoyl-(N-acetylglucosamine)-L-alanyl-D-glutamyl-meso-2,6-diaminopimeloyl-D-alanyl-D-alanine. Undecaprenyl-diphospho-N-acetylmuramoyl-L-alanyl-D-glutamyl-meso-2,6-diaminopimeloyl-D-alanyl-D-alanine + UDP-N-acetyl-alpha-D-glucosamine <=> Undecaprenyl-diphospho-N-acetylmuramoyl-(N-acetylglucosamine)-L-alanyl-D-glutamyl-meso-2,6-diaminopimeloyl-D-alanyl-D-alanine + UDP (R05032, EC 2.4.1.227). Catalysed by UDP-N-acetylglucosamine--N-acetylmuramyl-(pentapeptide) pyrophosphoryl-undecaprenol N-acetylglucosamine transferase: murG.
* UDP-N-acetyl-3-(1-carboxyvinyl)-D-glucosamine => UDP-N-acetylmuramate. UDP-N-acetylmuramate + NADP+ <=> UDP-N-acetyl-3-(1-carboxyvinyl)-D-glucosamine + NADPH + H+ (R03192, EC 1.3.1.98). Catalysed by UDP-N-acetylmuramate dehydrogenase: murB.
* D-Alanine <=> D-Alanyl-D-alanine. ATP + 2 D-Alanine <=> ADP + Orthophosphate + D-Alanyl-D-alanine (R01150, EC 6.3.2.4). Catalysed by D-alanine-D-alanine ligase: ddlA (QO259_19075).
* trans,trans-Farnesyl diphosphate => di-trans,poly-cis-Undecaprenyl diphosphate. trans,trans-Farnesyl diphosphate + 8 Isopentenyl diphosphate <=> di-trans,poly-cis-Undecaprenyl diphosphate + 8 Diphosphate (R06447, EC 2.5.1.31). Catalysed by undecaprenyl diphosphate synthase: uppS (QO259_14465).
* di-trans,poly-cis-Undecaprenyl diphosphate => di-trans,poly-cis-Undecaprenyl phosphate. di-trans,poly-cis-Undecaprenyl diphosphate + H2O <=> di-trans,poly-cis-Undecaprenyl phosphate + Orthophosphate (R05627, EC 3.6.1.27). Catalysed by undecaprenyl-diphosphatase: QO259_12180; undecaprenyl-diphosphatase: QO259_08155, QO259_16245.

## Other genes on the map
* QO259_06240: penicillin-binding protein 2 [K03587; EC 3.4.16.4]
* ftsW (QO259_06265): putative lipid II flippase FtsW [K03588; EC 2.4.99.28]
* mtgA (QO259_04190): monofunctional biosynthetic peptidoglycan transglycosylase [K03814; EC 2.4.99.28]
* QO259_14185: penicillin-binding protein 1A [K05366; EC 2.4.99.28, 3.4.16.4]
* mrdA (QO259_07250): penicillin-binding protein 2 [K05515; EC 3.4.16.4]
* rodA (QO259_07255): rod shape-determining protein RodA [K05837; EC 2.4.99.28]
* QO259_07270: D-alanyl-D-alanine carboxypeptidase family protein [K07258; EC 3.4.16.4]
* dacB (QO259_01710): D-alanyl-D-alanine carboxypeptidase/D-alanyl-D-alanine-endopeptidase [K07259; EC 3.4.16.4, 3.4.21.-]
